DNA replication in Flavobacterium hercynium

Class: Genetic information processing. Proteins placed by automatic annotation (unreviewed entries).

Member: ribonucleoside-diphosphate reductase (EC 1.17.4.1). Genes: B0A66_10970 (A0A226HBJ9)
  a 2'-deoxyribonucleoside 5'-diphosphate + [thioredoxin]-disulfide + H2O = a ribonucleoside 5'-diphosphate + [thioredoxin]-dithiol [RHEA:23252]
Other members. Genes: B0A66_10975 (A0A226HBZ6), B0A66_07785 (A0A226HGD0)
